# SNARE interactions in vesicular transport - Cebus imitator (Panamanian white-faced capuchin)
KEGG pathway cimi04130
Organism: Cebus imitator (Panamanian white-faced capuchin) (Eukaryotes > Animals > Mammals > Primates)
The steps and any description are KEGG's general ones. This genome's genes are matched to them by orthology.
Class: Genetic Information Processing > Folding, sorting and degradation

Interactions and regulation (reference wiring, genes placed by orthology)
* VAMP1/VAMP2/VAMP3 activates the complex of SNAP23/108297485 [SNAP23] + STX1A group (STX1A, STX3, STX2, STX1B, STX4).
* VAMP4 activates the complex of SNAP23/108297485 [SNAP23] + STX1A group.
* VAMP4 activates the complex of STX16 + STX6 + VTI1B/VTI1A.
* YKT6/108297796 [YKT6] activates the complex of VTI1B/VTI1A + STX8 + STX7.
* BET1L/BET1 activates the complex of SEC22B + GOSR2 + STX5.
* SEC22B activates the complex of BNIP1 + USE1 + STX18.

Genes
* STX1A (108307900): syntaxin 1A [K04560]
* STX3 (108282857): syntaxin-3 isoform X2 [K08486]
* STX2 (108286586): syntaxin-2 isoform X1 [K08486]
* STX1B (108293861): syntaxin-1B [K08486]
* STX11 (108295505): syntaxin 11 [K08487]
* STX19 (108297091): syntaxin 11 [K08487]
* STX7 (108307790): syntaxin-7 [K08488]
* STX16 (108309941): syntaxin 16 [K08489]
* STX5 (108286199): syntaxin 5 [K08490]
* STX17 (108303868): syntaxin-17 isoform X1 [K08491]
* STX18 (108311647): syntaxin 18 [K08492]
* VTI1B (108284205): vesicle transport through interaction with t-SNAREs 1 [K08493]
* VTI1A (108292697): vesicle transport through interaction with t-SNAREs 1 [K08493]
* GOSR1 (108313608): Golgi SNAP receptor complex member 1 [K08495]
* GOSR2 (108296729): Golgi SNAP receptor complex member 2 [K08496]
* BNIP1 (108309028): protein transport protein SEC20 [K08497]
* STX6 (108301322): syntaxin 6 [K08498]
* STX8 (108306500): syntaxin 8 [K08501]
* BET1L (108298297): blocked early in transport 1 [K08504]
* BET1 (108301834): blocked early in transport 1 [K08504]
* USE1 (108284495): unconventional SNARE in the endoplasmic reticulum protein 1 [K08507]
* SNAP23 (108294417): synaptosomal-associated protein 23 [K08508]
* 108297485: LOW QUALITY PROTEIN: synaptosomal-associated protein 23-like [K08508]
* SNAP29 (108296211): synaptosomal-associated protein 29 [K08509]
* VAMP1 (108316342): vesicle-associated membrane protein 1 [K08510]
* VAMP8 (108295697): vesicle-associated membrane protein 8 [K08512]
* VAMP4 (108305392): vesicle-associated membrane protein 4 [K08513]
* VAMP5 (108295696): vesicle-associated membrane protein 5 [K08514]
* VAMP7 (108294371): vesicle-associated membrane protein 7 isoform X1 [K08515]
* YKT6 (108293812): synaptobrevin homolog YKT6 [K08516]
* 108297796: synaptobrevin homolog YKT6 [K08516]
* SEC22B (108297873): vesicle transport protein SEC22 [K08517]
* STX4 (108293923): syntaxin-4 isoform X1 [K13502]
* VAMP2 (108306540): vesicle-associated membrane protein 2 [K13504]
* VAMP3 (108282439): vesicle-associated membrane protein 3 [K13505]
